A KEGG organism pathway
Organism: Liolophura japonica (common chiton) (Eukaryotes > Animals > other Protostomes > Mollusks)
Projected from a reference pathway through KEGG orthologs, so not all of it need apply to this organism.
Only part of this genome's gene assignments is listed here.

[Reactions]
* 2-Oxo-3-hydroxy-4-phosphobutanoate <=> O-Phospho-4-hydroxy-L-threonine. O-Phospho-4-hydroxy-L-threonine + 2-Oxoglutarate <=> 2-Oxo-3-hydroxy-4-phosphobutanoate + L-Glutamate (R05085, EC 2.6.1.52). Catalysed by phosphoserine aminotransferase: 135462843.
* Pyridoxine phosphate => Pyridoxal phosphate. Pyridoxine phosphate + Oxygen <=> Hydrogen peroxide + Pyridoxal phosphate (R00278, EC 1.4.3.5). Catalysed by pyridoxamine 5'-phosphate oxidase: 135477568.
* D-Ribose 5-phosphate + D-Glyceraldehyde 3-phosphate + L-Glutamine => Pyridoxal phosphate. D-Ribose 5-phosphate + D-Glyceraldehyde 3-phosphate + L-Glutamine <=> Pyridoxal phosphate + L-Glutamate + 3 H2O + Orthophosphate (R10089, EC 4.3.3.6). Catalysed by pyridoxal 5'-phosphate synthase pdxS subunit: 135468795; pyridoxal 5'-phosphate synthase pdxT subunit: 135469184.
* Pyridoxal phosphate => Pyridoxal. Pyridoxal phosphate + H2O <=> Pyridoxal + Orthophosphate (R00173, EC 3.1.3.74). Catalysed by pyridoxal phosphate phosphatase PHOSPHO2: 135478030.
* Pyridoxine <=> Pyridoxal. Pyridoxine + Oxygen <=> Pyridoxal + Hydrogen peroxide (R01711, EC 1.4.3.5). Catalysed by pyridoxamine 5'-phosphate oxidase: 135477568.
* Pyridoxine phosphate => Pyridoxine. Pyridoxine + Orthophosphate <=> Pyridoxine phosphate + H2O (R01911, EC 3.1.3.74). Catalysed by pyridoxal phosphate phosphatase PHOSPHO2: 135478030.
* Pyridoxamine phosphate => Pyridoxal phosphate. Pyridoxamine phosphate + H2O + Oxygen <=> Pyridoxal phosphate + Ammonia + Hydrogen peroxide (R00277, EC 1.4.3.5). Catalysed by pyridoxamine 5'-phosphate oxidase: 135477568.
* Pyridoxamine <=> Pyridoxal. Pyridoxamine + H2O + Oxygen <=> Pyridoxal + Ammonia + Hydrogen peroxide (R01710, EC 1.4.3.5). Catalysed by pyridoxamine 5'-phosphate oxidase: 135477568.
* Pyridoxamine phosphate => Pyridoxamine. Pyridoxamine + Orthophosphate <=> Pyridoxamine phosphate + H2O (R02494, EC 3.1.3.74). Catalysed by pyridoxal phosphate phosphatase PHOSPHO2: 135478030.

The pathway described above: Vitamin B6 metabolism - Liolophura japonica (common chiton)
KEGG pathway ljp00750
Class: Metabolism > Metabolism of cofactors and vitamins

[Modules complete in this genome]
* Pyridoxal phosphate biosynthesis, R5P + glyceraldehyde-3P + glutamine => pyridoxal-P (M00916)
